Organism: Bacteroides faecalis. Proteins placed by automatic annotation (unreviewed entries).

Sub-pathway: XMP from IMP
Step 1 of 1: IMP dehydrogenase (EC 1.1.1.205). Genes: guaB (KGMB02408_15810, A0A401LSV0)
  IMP + NAD(+) + H2O = XMP + NADH + H(+) [RHEA:11708]

Pathway: XMP biosynthesis via de novo pathway (purine metabolism) in Bacteroides faecalis.
